Fatty acid degradation - Lactococcus lactis subsp. lactis NCDO 2118
KEGG pathway llx00071
Organism: Lactococcus lactis subsp. lactis NCDO 2118 (Prokaryotes > Bacteria > Bacilli > Lactococcus)
Derived from the reference map by orthology, which does not show that the pathway is active here.
Class: Metabolism > Lipid metabolism

Reactions:
  3-Oxohexanoyl-CoA <=> Butanoyl-CoA + Acetyl-CoA. Acetyl-CoA + Butanoyl-CoA <=> CoA + 3-Oxohexanoyl-CoA (R01177, EC 2.3.1.9). Catalysed by acetyl-CoA C-acetyltransferase: thiL (NCDO2118_1592), fadA (NCDO2118_1890).
  Acetoacetyl-CoA <=> Acetyl-CoA. 2 Acetyl-CoA <=> CoA + Acetoacetyl-CoA (R00238, EC 2.3.1.9). Catalysed by acetyl-CoA C-acetyltransferase: thiL, fadA.
  Hexadecanoic acid <=> Palmitoyl-CoA. ATP + Hexadecanoic acid + CoA <=> AMP + Palmitoyl-CoA + Diphosphate (R01280, EC 6.2.1.3). Catalysed by long-chain-fatty-acid---CoA ligase: NCDO2118_1260, NCDO2118_1889.
  Primary alcohol <=> Aldehyde. Primary alcohol + NAD+ <=> Aldehyde + NADH + H+ (R00623, EC 1.1.1.1). Catalysed by acetaldehyde dehydrogenase / alcohol dehydrogenase: adhE (NCDO2118_2257); alcohol dehydrogenase, propanol-preferring: adhA (NCDO2118_1914).

Modules complete in this genome:
  beta-Oxidation, acyl-CoA synthesis (M00086)
